External stimuli response > symbiont > symbiosis signalling pathway > NSP1-NSP2 nodulation initiation complex
Elaeis guineensis, MapMan bin assignment (PLAZA 5.0)

Identifier: 26.10.1.6
Parent bin: External stimuli response > symbiont > symbiosis signalling pathway
Child terms with annotated genes: External stimuli response > symbiont > symbiosis signalling pathway > NSP1-NSP2 nodulation initiation complex > component NSP1 (2); External stimuli response > symbiont > symbiosis signalling pathway > NSP1-NSP2 nodulation initiation complex > component NSP2 (2)

External stimuli response > symbiont > symbiosis signalling pathway > NSP1-NSP2 nodulation initiation complex > component NSP1 (2):
p5.00_sc00133_p0014, p5.00_sc00036_p0078

External stimuli response > symbiont > symbiosis signalling pathway > NSP1-NSP2 nodulation initiation complex > component NSP2 (2):
- p5.00_sc00001_p0871
- p5.00_sc00031_p0117
